Lipoprotein biosynthesis (diacylglyceryl transfer) in Halomonas eurihalina

Class: Protein modification. Proteins placed by automatic annotation (unreviewed entries).

Member: phosphatidylglycerol--prolipoprotein diacylglyceryl transferase (EC 2.5.1.145). Genes: lgt (FZZ93_16760, A0A5D9CK59)
  L-cysteinyl-[prolipoprotein] + a 1,2-diacyl-sn-glycero-3-phospho-(1'-sn-glycerol) = an S-1,2-diacyl-sn-glyceryl-L-cysteinyl-[prolipoprotein] + sn-glycerol 1-phosphate + H(+) [RHEA:56712]
